Pantothenate and CoA biosynthesis in unclassified Alistipes (metagenomic species pangenome msp_0849)
Subsystem of Gut microbiome atlas model msp_0849, a genome-scale metabolic model of unclassified Alistipes (metagenomic species pangenome msp_0849). It holds 8 reactions.
The model file names no subsystems; reactions are grouped by the subsystem or pathway that their identifiers have in BiGG, VMH, KEGG or MetaCyc, so a group may be only a fragment of its pathway.

reaction | equation | compartment | EC | gene rule | PMID
rxn00912: 5,10-Methylenetetrahydrofolate:3-methyl-2-oxobutanoate | H2O + 3-Methyl-2-oxobutanoate + 5-10-Methylenetetrahydrofolate ⇌ Tetrahydrofolate + 2-Dehydropantoate | cytosol | 2.1.2.11 | - | -
rxn02128: ATP:pantothenate 4'-phosphotransferase | ATP + Pantetheine → ADP + Phosphopantetheine | cytosol | 2.7.1.33, 2.7.1.34 | - | -
rxn02175: ATP:pantetheine-4'-phosphate adenylyltransferase | ATP + Phosphopantetheine ⇌ PPi + Dephospho-CoA | cytosol | 2.7.7.3 | - | -
rxn00100: ATP:dephospho-CoA 3'-phosphotransferase | ATP + Dephospho-CoA → ADP + CoA | cytosol | 2.7.1.24 | - | -
rxn03047: ATP:pantothenate 4'-phosphotransferase | ATP + N-Pantothenoylcysteine ⇌ ADP + (R)-4'-Phosphopantothenoyl-L-cysteine | cytosol | 2.7.1.33 | - | -
rxn02341: N-[(R)-4'-Phosphopantothenoyl]-L-cysteine carboxy-lyase | H+ + (R)-4'-Phosphopantothenoyl-L-cysteine → CO2 + Phosphopantetheine | cytosol | 4.1.1.36 | - | -
rxn12510: ATP:pantothenate 4'-phosphotransferase | ATP + PAN → ADP + 4-phosphopantothenate | cytosol | 2.7.1.33 | - | -
rxn09177: phosphopantothenate-cysteine ligase | CTP + L-Cysteine + 4-phosphopantothenate → PPi + CMP + (R)-4'-Phosphopantothenoyl-L-cysteine | cytosol | 6.3.2.5 | - | -